Organism: Moheibacter sediminis. Proteins placed by automatic annotation (unreviewed entries).

Sub-pathway: (S)-tetrahydrodipicolinate from L-aspartate
Step 1 of 4: aspartate kinase (EC 2.7.2.4). Genes: SAMN06296427_109105 (A0A1W2C8A0)
  L-aspartate + ATP = 4-phospho-L-aspartate + ADP [RHEA:23776]
Step 2 of 4: aspartate-semialdehyde dehydrogenase (EC 1.2.1.11). Genes: asd (SAMN06296427_10126, A0A1W1Y6T6)
  L-aspartate 4-semialdehyde + phosphate + NADP(+) = 4-phospho-L-aspartate + NADPH + H(+) [RHEA:24284]
Step 3 of 4: 4-hydroxy-tetrahydrodipicolinate synthase (EC 4.3.3.7). Genes: dapA (SAMN06296427_104105, A0A1W2AES2)
  L-aspartate 4-semialdehyde + pyruvate = (2S,4S)-4-hydroxy-2,3,4,5-tetrahydrodipicolinate + H2O + H(+) [RHEA:34171]
Step 4 of 4: 4-hydroxy-tetrahydrodipicolinate reductase (EC 1.17.1.8). Genes: dapB (SAMN06296427_104218, A0A1W2AJE2)
  (S)-2,3,4,5-tetrahydrodipicolinate + NAD(+) + H2O = (2S,4S)-4-hydroxy-2,3,4,5-tetrahydrodipicolinate + NADH + H(+) [RHEA:35323]
  (S)-2,3,4,5-tetrahydrodipicolinate + NADP(+) + H2O = (2S,4S)-4-hydroxy-2,3,4,5-tetrahydrodipicolinate + NADPH + H(+) [RHEA:35331]

Sub-pathway: DL-2,6-diaminopimelate from LL-2,6-diaminopimelate
Step 1 of 1: diaminopimelate epimerase (EC 5.1.1.7). Genes: dapF (SAMN06296427_10816, A0A1W2BZL2)
  (2S,6S)-2,6-diaminopimelate = meso-2,6-diaminopimelate [RHEA:15393]

Sub-pathway: L-lysine from DL-2,6-diaminopimelate
Step 1 of 1: diaminopimelate decarboxylase (EC 4.1.1.20). Genes: lysA (SAMN06296427_108138, A0A1W2C673)
  meso-2,6-diaminopimelate + H(+) = L-lysine + CO2 [RHEA:15101]

Pathway: L-lysine biosynthesis via DAP pathway (amino-acid biosynthesis) in Moheibacter sediminis.
